Acetyl-CoA biosynthesis in Phormidium tenue NIES-30

Class: Metabolic intermediate biosynthesis. Proteins placed by automatic annotation (unreviewed entries).

Sub-pathway: acetyl-CoA from acetate
Step 1 of 2: acetate kinase (EC 2.7.2.1). Genes: ackA (NIES30_16730, A0A1U7J2E0)
  acetate + ATP = acetyl phosphate + ADP [RHEA:11352]
